Protein modification > cysteine disulfide formation > endoplasmic reticulum > thiol-disulfide oxidoreductase (ERO)
Brachypodium distachyon, MapMan bin assignment (PLAZA 5.0)

Identifier: 18.12.1.1
Parent bin: Protein modification > cysteine disulfide formation > endoplasmic reticulum

Genes assigned to this bin (2):
- LOC100829554 (endoplasmic reticulum oxidoreductin-1)
- LOC100845644 (endoplasmic reticulum oxidoreductin-1)
